Organism: Olea europaea
Source: MapMan bin assignment (PLAZA 5.0)

Male germ division (9):
Oeu000049.2, Oeu015527.1, Oeu015529.1, Oeu020086.1, Oeu020087.1, Oeu039345.1, Oeu051846.1, Oeu051901.1, Oeu063405.1

Gamete fusion (4):
Oeu012712.1 Oeu035688.1 Oeu054912.1 Oeu005745.1

Central fertilization (2):
Oeu001217.1, Oeu034708.1

Embryogenesis (10):
Oeu048956.1, Oeu048820.2, Oeu026668.1, Oeu009426.1, Oeu043862.1, Oeu050015.1, Oeu020162.2, Oeu031442.1, Oeu031629.1, Oeu027580.1

MapMan bin: Cell cycle organisation > germline development
Identifier: 13.7
Parent bin: Cell cycle organisation
Child terms with annotated genes: Cell cycle organisation > germline development > male germ cell division (9); Cell cycle organisation > germline development > gamete fusion (4); Cell cycle organisation > germline development > central cell fertilization (2); Cell cycle organisation > germline development > embryogenesis (10)
